S-adenosylmethioninamine biosynthesis in Sugiyamaella lignohabitans

Class: Amine and polyamine biosynthesis. Proteins placed by automatic annotation (unreviewed entries).

Other members. Genes: SPE2 (AWJ20_2448, A0A167F4Z8)
